Nutrient uptake > metal homeostasis > copper > regulation > bHLH-Ib-class iron/copper homeostasis regulator
Avicennia marina, MapMan bin assignment (PLAZA 5.0)

Identifier: 25.4.3.1.3
Parent bin: Nutrient uptake > metal homeostasis > copper > regulation

Genes assigned to this bin (1):
- MSTRG.19813
